Tetrahydrofolate interconversion in Lysobacter soli

Class: One-carbon metabolism. Proteins placed by automatic annotation (unreviewed entries).

Member: glycine hydroxymethyltransferase (EC 2.1.2.1). Genes: glyA (DX912_05165, A0A3D8VHJ3)
  (6R)-5,10-methylene-5,6,7,8-tetrahydrofolate + glycine + H2O = (6S)-5,6,7,8-tetrahydrofolate + L-serine [RHEA:15481]
Member: methylenetetrahydrofolate reductase (NADH) (EC 1.5.1.54); methylenetetrahydrofolate reductase [NAD(P)H] (EC 1.5.1.20). Genes: metF (DX912_14365, A0A3D8V9S0)
  (6S)-5-methyl-5,6,7,8-tetrahydrofolate + NAD(+) = (6R)-5,10-methylene-5,6,7,8-tetrahydrofolate + NADH + H(+) [RHEA:19821]
Member: methylenetetrahydrofolate dehydrogenase (NADP(+)) (EC 1.5.1.5); methenyltetrahydrofolate cyclohydrolase (EC 3.5.4.9). Genes: folD (DX912_00380, A0A3D8VIS2)
  (6R)-5,10-methylene-5,6,7,8-tetrahydrofolate + NADP(+) = (6R)-5,10-methenyltetrahydrofolate + NADPH [RHEA:22812]
  (6R)-5,10-methenyltetrahydrofolate + H2O = (6R)-10-formyltetrahydrofolate + H(+) [RHEA:23700]
